Valine, leucine and isoleucine degradation in unclassified Lachnoclostridium (metagenomic species pangenome msp_0402)
Subsystem of Gut microbiome atlas model msp_0402, a genome-scale metabolic model of unclassified Lachnoclostridium (metagenomic species pangenome msp_0402). It holds 5 reactions.
The model file names no subsystems; reactions are grouped by the subsystem or pathway that their identifiers have in BiGG, VMH, KEGG or MetaCyc, so a group may be only a fragment of its pathway.

reaction | equation | compartment | EC | gene rule | PMID
L-Leucine:2-oxoglutarate aminotransferase | 2-Oxoglutarate + L-Leucine <-> L-Glutamate + 4MOP | cytosol | 2.6.1.42, 2.6.1.6, 2.6.1.67 | - | -
L-Valine:2-oxoglutarate aminotransferase | 2-Oxoglutarate + L-Valine <-> L-Glutamate + 3-Methyl-2-oxobutanoate | cytosol | 2.6.1.42, 2.6.1.6 | - | -
L-Isoleucine:2-oxoglutarate aminotransferase | 2-Oxoglutarate + L-Isoleucine <-> L-Glutamate + 3MOP | cytosol | 2.6.1.42 | - | -
Propanoyl-CoA:carbon-dioxide ligase (ADP-forming) | ATP + Propionyl-CoA + H2CO3 -> ADP + Phosphate + H+ + D-methylmalonyl-CoA | cytosol | 6.4.1.3 | - | -
(S)-Methylmalonate semialdehyde:NAD+ oxidoreductase | H2O + NAD + 3-Oxo-2-methylpropanoate -> NADH + 2 H+ + Methylmalonate | cytosol | 1.2.1.3 | - | -